Galactose metabolism - Conexibacter woesei
KEGG pathway cwo00052
Organism: Conexibacter woesei (Prokaryotes > Bacteria > Actinomycetota > Conexibacter)
Genes are placed on KEGG's reference pathway by orthology. The organism may not use every step.
Class: Metabolism > Carbohydrate metabolism

Galactose degradation, Leloir pathway, galactose => alpha-D-glucose-1P (module M00632, partly present):
1. D-Galactose <=> alpha-D-Galactose (R10619, EC 5.1.3.3). Catalysed by aldose 1-epimerase: Cwoe_1267, Cwoe_1483, Cwoe_5648.
2. alpha-D-Galactose => alpha-D-Galactose 1-phosphate. Reaction R01092. No gene is listed for this step.
3. alpha-D-Galactose 1-phosphate + UDP-glucose <=> UDP-alpha-D-galactose + D-Glucose 1-phosphate. UDP-glucose + alpha-D-Galactose 1-phosphate <=> D-Glucose 1-phosphate + UDP-alpha-D-galactose (R00955, EC 2.7.7.12). Catalysed by UDPglucose--hexose-1-phosphate uridylyltransferase: Cwoe_5885.
4. UDP-alpha-D-galactose <=> UDP-glucose. UDP-glucose <=> UDP-alpha-D-galactose (R00291, EC 5.1.3.2). Catalysed by UDP-glucose 4-epimerase: Cwoe_5315, Cwoe_5423, Cwoe_5470, Cwoe_1547, Cwoe_1557, Cwoe_1472, Cwoe_5507, Cwoe_5461.

Further reactions:
D-Tagatose 6-phosphate <=> D-Tagatose 1,6-bisphosphate. D-Tagatose 6-phosphate + ATP <=> D-Tagatose 1,6-bisphosphate + ADP (R03236, EC 2.7.1.11). Catalysed by ATP-dependent phosphofructokinase / diphosphate-dependent phosphofructokinase: Cwoe_2862.
D-Tagatose 1,6-bisphosphate <=> Glycerone phosphate + D-Glyceraldehyde 3-phosphate (R01069, EC 4.1.2.40). Catalysed by tagatose 1,6-diphosphate aldolase GatY/KbaY: Cwoe_3123, Cwoe_1456.
alpha-D-Glucose <=> alpha-D-Glucose 6-phosphate. ATP + alpha-D-Glucose <=> ADP + alpha-D-Glucose 6-phosphate (R01786, EC 2.7.1.2). Catalysed by glucokinase: Cwoe_3307, Cwoe_5641, Cwoe_5264.
Galactan => D-Galactose. Galactan + H2O <=> D-Galactose + Galactan (R01105, EC 3.2.1.23). Catalysed by beta-galactosidase: Cwoe_5076.
alpha-D-Galactosyl-(1->3)-1D-myo-inositol <=> D-Galactose + myo-Inositol. alpha-D-Galactosyl-(1->3)-1D-myo-inositol + H2O <=> myo-Inositol + D-Galactose (R01194, EC 3.2.1.22). Catalysed by alpha-galactosidase: Cwoe_4885, Cwoe_5795, Cwoe_3958.
Raffinose => Sucrose. Raffinose + H2O <=> D-Galactose + Sucrose (R01103, EC 3.2.1.22). Catalysed by alpha-galactosidase: Cwoe_4885, Cwoe_5795, Cwoe_3958.
Melibiose => D-Galactose + D-Glucose. Melibiose + H2O <=> D-Galactose + D-Glucose (R01101, EC 3.2.1.22). Catalysed by alpha-galactosidase: Cwoe_4885, Cwoe_5795, Cwoe_3958.
Stachyose => D-Galactose + Raffinose. Stachyose + H2O <=> Raffinose + D-Galactose (R03634, EC 3.2.1.22). Catalysed by alpha-galactosidase: Cwoe_4885, Cwoe_5795, Cwoe_3958.
D-Gal alpha 1->6D-Gal alpha 1->6D-Glucose => Melibiose + D-Galactose. D-Gal alpha 1->6D-Gal alpha 1->6D-Glucose + H2O <=> D-Galactose + Melibiose (R05549, EC 3.2.1.22). Catalysed by alpha-galactosidase: Cwoe_4885, Cwoe_5795, Cwoe_3958.
3-beta-D-Galactosyl-sn-glycerol <=> Glycerol + D-Galactose. 3-beta-D-Galactosyl-sn-glycerol + H2O <=> D-Galactose + Glycerol (R01104, EC 3.2.1.22). Catalysed by alpha-galactosidase: Cwoe_4885, Cwoe_5795, Cwoe_3958.
Epimelibiose <=> D-Mannose + D-Galactose. Epimelibiose + H2O <=> D-Mannose + D-Galactose (R01329, EC 3.2.1.22). Catalysed by alpha-galactosidase: Cwoe_4885, Cwoe_5795, Cwoe_3958.
Melibiitol <=> D-Sorbitol + D-Galactose. Melibiitol + H2O <=> D-Sorbitol + D-Galactose (R02926, EC 3.2.1.22). Catalysed by alpha-galactosidase: Cwoe_4885, Cwoe_5795, Cwoe_3958.
